Protoheme biosynthesis in Gossypium lobatum

Class: Porphyrin-containing compound metabolism. Proteins placed by automatic annotation (unreviewed entries).

Sub-pathway: protoheme from protoporphyrin-IX
Step 1 of 1: protoporphyrin ferrochelatase (EC 4.98.1.1). Genes: Golob_022923 (A0A7J8LII9), Golob_009577 (A0A7J8MJ33), Golob_005762 (A0A7J8MU63), Golob_027829 (A0A7J8NH33)
  heme b + 2 H(+) = protoporphyrin IX + Fe(2+) [RHEA:22584]
